AGORA2 Clostridium cochlearium NCTC13027: Glycine, serine, alanine, and threonine metabolism
Organism: Clostridium cochlearium NCTC13027
12 reactions and 14 genes.

reaction | equation | compartment | EC | gene rule | PMID
aspartate kinase, irreversible | L-aspartate + ATP -> 4-Phospho-L-aspartate + ADP | cytosol | - | dapG or CKV72_RS09790 | -
aspartate-semialdehyde dehydrogenase | L-Aspartate 4-semialdehyde + NADP+ + phosphate <-> 4-Phospho-L-aspartate + H+ + NADPH | cytosol | 1.2.1.11 | CKV72_RS09490 | -
glycine-cleavage complex | Dihydrolipolprotein + NAD+ -> H+ + Lipoylprotein + NADH | cytosol | 1.8.1.4 | CKV72_RS08745 | -
homoserine dehydrogenase (NADH) | L-homoserine + NAD+ <-> L-Aspartate 4-semialdehyde + H+ + NADH | cytosol | 1.1.1.3 | CKV72_RS09785 or CKV72_RS03545 | -
homoserine dehydrogenase (NADPH) | L-homoserine + NADP+ <-> L-Aspartate 4-semialdehyde + H+ + NADPH | cytosol | 1.1.1.3 | CKV72_RS03545 or CKV72_RS09785 | -
homoserine kinase | ATP + L-homoserine -> ADP + H+ + O-phosphonato-L-homoserine(2-) | cytosol | 2.7.1.39 | thrB | -
Threonine Synthase | H2O + O-phosphonato-L-homoserine(2-) -> phosphate + L-threonine | cytosol | 4.2.3.1 | thrC or thrC | -
Threonine aldolase | L-threonine -> Acetaldehyde + Glycine | cytosol | - | ltaE | -
L-Threonine Deaminase | L-threonine -> 2-Oxobutanoate + Ammonium | cytosol | 4.3.1.19 | ilvA | -
2-Oxobutanoate Dehydrogenase, Cytosolic | 2-Oxobutanoate + CoA + NAD+ -> CO2 + NADH + Propanoyl-CoA | cytosol | - | - | -
3-Phospho-D-glycerateNAD+ 2-oxidoreductase | 3-Phospho-D-glycerate + NAD+ <-> 3-phosphonatooxypyruvate(3-) + H+ + NADH | cytosol | 1.1.1.95 | CKV72_RS03320 or serA | -
Phosphoserine Phosphatase (L-Serine) | H2O + O-Phospho-L-serine -> phosphate + L-serine | cytosol | 3.1.3.3 | CKV72_RS03685 or CKV72_RS07380 | -